N(7)-methylguanine-tRNA biosynthesis in Sporolactobacillus inulinus CASD

Class: tRNA modification. Proteins placed by automatic annotation (unreviewed entries).

Member: tRNA (guanine(46)-N(7))-methyltransferase (EC 2.1.1.33). Genes: trmB (SINU_05865, A0A0U1QQE1)
  guanosine(46) in tRNA + S-adenosyl-L-methionine = N(7)-methylguanosine(46) in tRNA + S-adenosyl-L-homocysteine [RHEA:42708]
